A KEGG organism pathway
Organism: Rhodocaloribacter litoris (Prokaryotes > Bacteria > Rhodothermota > Rhodocaloribacter)
Derived from the reference map by orthology, which does not show that the pathway is active here.
Only part of this genome's gene assignments is listed here.

[Genes]
- rplA (GQ464_017490): large subunit ribosomal protein L1 [K02863]
- rplJ (GQ464_017495): large subunit ribosomal protein L10 [K02864]
- rplK (GQ464_017485): large subunit ribosomal protein L11 [K02867]
- rplN (GQ464_007220): large subunit ribosomal protein L14 [K02874]
- rplO (GQ464_007175): large subunit ribosomal protein L15 [K02876]
- rplP (GQ464_007235): large subunit ribosomal protein L16 [K02878]
- rplQ (GQ464_007130): large subunit ribosomal protein L17 [K02879]
- rplR (GQ464_007190): large subunit ribosomal protein L18 [K02881]
- rplT (GQ464_016595): large subunit ribosomal protein L20 [K02887]
- rplU (GQ464_003390): large subunit ribosomal protein L21 [K02888]
- rplV (GQ464_007245): large subunit ribosomal protein L22 [K02890]
- rplW (GQ464_007260): large subunit ribosomal protein L23 [K02892]
- rplX (GQ464_007215): large subunit ribosomal protein L24 [K02895]
- GQ464_012415: 50S ribosomal protein L25 [K02897]
- rpmA (GQ464_003395): large subunit ribosomal protein L27 [K02899]
- rpmB (GQ464_009720): large subunit ribosomal protein L28 [K02902]
- rpmC (GQ464_007230): large subunit ribosomal protein L29 [K02904]
- rplC (GQ464_007270): large subunit ribosomal protein L3 [K02906]
- rpmD (GQ464_007180): large subunit ribosomal protein L30 [K02907]
- rpmE (GQ464_007670): large subunit ribosomal protein L31 [K02909]
- rpmF (GQ464_009660): large subunit ribosomal protein L32 [K02911]
- rpmG (GQ464_009725): large subunit ribosomal protein L33 [K02913]
- rpmH (GQ464_009580): large subunit ribosomal protein L34 [K02914]
- rpmI (GQ464_016600): large subunit ribosomal protein L35 [K02916]
- rpmJ (GQ464_007155): large subunit ribosomal protein L36 [K02919]
- rplD (GQ464_007265): large subunit ribosomal protein L4 [K02926]
- rplE (GQ464_007210): large subunit ribosomal protein L5 [K02931]
- rplL (GQ464_017500): large subunit ribosomal protein L7/L12 [K02935]
- rplI (GQ464_013720): large subunit ribosomal protein L9 [K02939]
- rpsA (GQ464_018295): small subunit ribosomal protein S1 [K02945]
- rpsK (GQ464_007145): small subunit ribosomal protein S11 [K02948]
- rpsL (GQ464_007300): small subunit ribosomal protein S12 [K02950]
- rpsM (GQ464_007150): small subunit ribosomal protein S13 [K02952]
- rpsN (GQ464_007205): small subunit ribosomal protein S14 [K02954]
- rpsO (GQ464_015410): small subunit ribosomal protein S15 [K02956]
- rpsQ (GQ464_007225): small subunit ribosomal protein S17 [K02961]
- rpsR (GQ464_013715): small subunit ribosomal protein S18 [K02963]
- rpsS (GQ464_007250): small subunit ribosomal protein S19 [K02965]
- rpsB (GQ464_009970): small subunit ribosomal protein S2 [K02967]
- rpsU (GQ464_008545): small subunit ribosomal protein S21 [K02970]
- rpsC (GQ464_007240): small subunit ribosomal protein S3 [K02982]
- rpsD (GQ464_007140): small subunit ribosomal protein S4 [K02986]
- rpsE (GQ464_007185): small subunit ribosomal protein S5 [K02988]
- rpsF (GQ464_013710): small subunit ribosomal protein S6 [K02990]
- rpsG (GQ464_007295): small subunit ribosomal protein S7 [K02992]
- rpsH (GQ464_007200): small subunit ribosomal protein S8 [K02994]
- rpsI (GQ464_009975): small subunit ribosomal protein S9 [K02996]

Name of this pathway: Ribosome - Rhodocaloribacter litoris
KEGG pathway rlo03010
Class: Genetic Information Processing > Translation
